L-lysine biosynthesis via DAP pathway in Negativicoccus succinicivorans

Class: Amino-acid biosynthesis. Proteins placed by automatic annotation (unreviewed entries).

Sub-pathway: (S)-tetrahydrodipicolinate from L-aspartate
Step 1 of 4: aspartate kinase (EC 2.7.2.4). Genes: HNR45_000275 (A0A841R0I1)
  L-aspartate + ATP = 4-phospho-L-aspartate + ADP [RHEA:23776]
Step 2 of 4: aspartate-semialdehyde dehydrogenase (EC 1.2.1.11). Genes: asd (HNR45_000202, A0A841R266)
  L-aspartate 4-semialdehyde + phosphate + NADP(+) = 4-phospho-L-aspartate + NADPH + H(+) [RHEA:24284]
Step 3 of 4: 4-hydroxy-tetrahydrodipicolinate synthase (EC 4.3.3.7). Genes: dapA (HNR45_000201, A0A841R264)
  L-aspartate 4-semialdehyde + pyruvate = (2S,4S)-4-hydroxy-2,3,4,5-tetrahydrodipicolinate + H2O + H(+) [RHEA:34171]
Step 4 of 4: 4-hydroxy-tetrahydrodipicolinate reductase (EC 1.17.1.8). Genes: dapB (HNR45_000203, A0A841R1A0)
  (S)-2,3,4,5-tetrahydrodipicolinate + NAD(+) + H2O = (2S,4S)-4-hydroxy-2,3,4,5-tetrahydrodipicolinate + NADH + H(+) [RHEA:35323]
  (S)-2,3,4,5-tetrahydrodipicolinate + NADP(+) + H2O = (2S,4S)-4-hydroxy-2,3,4,5-tetrahydrodipicolinate + NADPH + H(+) [RHEA:35331]

Sub-pathway: DL-2,6-diaminopimelate from (S)-tetrahydrodipicolinate
Step 1 of 1: diaminopimelate dehydrogenase (EC 1.4.1.16). Genes: HNR45_000596 (A0A841R197)
  meso-2,6-diaminopimelate + NADP(+) + H2O = (S)-2-amino-6-oxoheptanedioate + NH4(+) + NADPH + H(+) [RHEA:13561]

Sub-pathway: DL-2,6-diaminopimelate from LL-2,6-diaminopimelate
Step 1 of 1: diaminopimelate epimerase (EC 5.1.1.7). Genes: dapF (HNR45_000173, A0A841R167)
  (2S,6S)-2,6-diaminopimelate = meso-2,6-diaminopimelate [RHEA:15393]

Sub-pathway: L-lysine from DL-2,6-diaminopimelate
Step 1 of 1: diaminopimelate decarboxylase (EC 4.1.1.20). Genes: lysA (HNR45_000274, A0A841R3U5)
  meso-2,6-diaminopimelate + H(+) = L-lysine + CO2 [RHEA:15101]
